Upstream protein: Scyl3
Organism: Mus musculus (translated from human by orthology)
Modification: phosphorylation
Evidence: text mining, prediction, high-throughput screens or automatic expansion of pathway diagrams; not curated as such by hand; the effect may be indirect
Protein name: Protein-associating with the carboxyl-terminal domain of ezrin

Proteins and sites reported downstream:
- Cbl: Ser667 [PhosphoNetworks]